Organism: Fundulus heteroclitus. Proteins placed by automatic annotation (unreviewed entries).

Member: thymidylate synthase (EC 2.1.1.45). Genes: ENSFHEG00000012321.1 (A0A147AUQ4)
  dUMP + (6R)-5,10-methylene-5,6,7,8-tetrahydrofolate = 7,8-dihydrofolate + dTMP [RHEA:12104]

Pathway: dTTP biosynthesis (pyrimidine metabolism) in Fundulus heteroclitus.
